Glycogen biosynthesis in Butyricicoccus pullicaecorum 1.2

Class: Glycan biosynthesis. Proteins placed by automatic annotation (unreviewed entries).

Member: glucose-1-phosphate adenylyltransferase (EC 2.7.7.27). Genes: glgC (HMPREF1526_00166, R8W8L0)
  alpha-D-glucose 1-phosphate + ATP + H(+) = ADP-alpha-D-glucose + diphosphate [RHEA:12120]
Member: starch synthase (EC 2.4.1.21). Genes: glgA (HMPREF1526_00168, R8W461), glgA (HMPREF1526_01602, R8W5Z1)
  [(1->4)-alpha-D-glucosyl](n) + ADP-alpha-D-glucose = [(1->4)-alpha-D-glucosyl](n+1) + ADP + H(+) [RHEA:18189]
Other members. Genes: glgB (HMPREF1526_00165, R8W4N2), HMPREF1526_00477 (R8W5F3)
